MapMan bin: DNA damage response > DNA repair polymerase activities > DNA polymerase lambda (POLL)
Species: Beta vulgaris subsp. vulgaris
Database: MapMan bin assignment (MapMan store resource 534)
Identifier: 14.2.4
Parent bin: DNA damage response > DNA repair polymerase activities

Genes assigned to this bin (1):
- bv8_181170_wacw
